LPS core biosynthesis in Aliidiomarina shirensis

Class: Bacterial outer membrane biogenesis. Proteins placed by automatic annotation (unreviewed entries).

Member: lipid IVA 3-deoxy-D-manno-octulosonic acid transferase (EC 2.4.99.12). Genes: CWE13_01115 (A0A432WWX1)
  lipid IVA (E. coli) + CMP-3-deoxy-beta-D-manno-octulosonate = alpha-Kdo-(2->6)-lipid IVA (E. coli) + CMP + H(+) [RHEA:28066]
Member: 3-deoxy-D-manno-octulosonic acid kinase (EC 2.7.1.166). Genes: kdkA (CWE13_01120, A0A432WYR7)
  an alpha-Kdo-(2->6)-lipid IVA + ATP = a 4-O-phospho-alpha-Kdo-(2->6)-lipid IVA + ADP + H(+) [RHEA:74271]
